EMBL GEMs Petrotoga mobilis SJ95: Murein Recycling
Organism: Petrotoga mobilis SJ95
21 reactions and 8 genes.
The model file names no subsystems; reactions are grouped by the subsystem or pathway that their identifiers have in BiGG, VMH, KEGG or MetaCyc, so a group may be only a fragment of its pathway.

1. Murein D,D-endopeptidase (murein5px4p) (periplasm)
   H2O + Two disacharide linked murein units, pentapeptide crosslinked tetrapeptide (A2pm->D-ala) (middle of chain) → Two linked disacharide pentapeptide and tetrapeptide murein units (uncrosslinked, middle of chain)  (periplasm)
   Genes: WP_012209552.1

2. Murein D,D-endopeptidase (murein4px4px4p) (periplasm)
   H2O + Three disacharide linked murein units (tetrapeptide crosslinked tetrapeptide (A2pm->D-ala) & tetrapeptide corsslinked tetrapeptide (A2pm->D-ala)) (middle of chain) → Three disacharide linked murein units (tetrapeptide crosslinked tetrapeptide (A2pm->D-ala), one uncrosslinked tetrapaptide) (middle of chain)  (periplasm)
   Genes: WP_012209552.1

3. Murein lytic transglycosylase (murein4px4p4p) (periplasm)
   Three disacharide linked murein units (tetrapeptide crosslinked tetrapeptide (A2pm->D-ala), one uncrosslinked tetrapaptide) (middle of chain) → N-Acetyl-D-glucosamine(anhydrous)N-Acetylmuramyl-tetrapeptide + Two disacharide linked murein units, tetrapeptide corsslinked tetrapeptide (A2pm->D-ala) (middle of chain)  (periplasm)
   Genes: WP_012208415.1

4. GlcNAc-anhMurNAc tetrapeptide transport in via proton symport (periplasm)
   N-Acetyl-D-glucosamine(anhydrous)N-Acetylmuramyl-tetrapeptide [periplasm] + H+ [periplasm] → N-Acetyl-D-glucosamine(anhydrous)N-Acetylmuramyl-tetrapeptide [cytosol] + H+ [cytosol]

5. N-Acetyl-D-glucosamine(anhydrous)N-Acetylmuramyl-tetrapeptide amidase
   N-Acetyl-D-glucosamine(anhydrous)N-Acetylmuramyl-tetrapeptide + H2O → L-alanine-D-glutamate-meso-2,6-diaminoheptanedioate-D-alanine + N-Acetyl-D-glucosamine(anhydrous)N-Acetylmuramic acid  (cytosol)
   Genes: WP_012208052.1

6. Tetrapeptide L,D-carboxypeptidase
   L-alanine-D-glutamate-meso-2,6-diaminoheptanedioate-D-alanine + H2O → L-alanine-D-glutamate-meso-2,6-diaminoheptanedioate + D-Alanine  (cytosol)

7. UDP-N-acetylmuramate:L-alanyl-gamma-D-glutamyl-meso-diaminopimelate ligase
   L-alanine-D-glutamate-meso-2,6-diaminoheptanedioate + ATP + UDP-N-acetylmuramate → ADP + H+ + Phosphate + UDP-N-acetylmuramoyl-L-alanyl-D-gamma-glutamyl-meso-2,6-diaminopimelate  (cytosol)

8. N-Acetyl-D-glucosamine(anhydrous)N-Acetylmuramyl beta -1,4-N-acetylglucosaminidase
   N-Acetyl-D-glucosamine(anhydrous)N-Acetylmuramic acid + H2O → N-Acetyl-D-glucosamine + 1,6-anhydrous-N-Acetylmuramate  (cytosol)
   Genes: WP_012208324.1 or WP_012209230.1

9. N-acetylglucosamine kinase, EC 2.7.1.59
   N-Acetyl-D-glucosamine + ATP → N-Acetyl-D-glucosamine 6-phosphate + ADP + H+  (cytosol)

10. 1,6-anhydrous-N-Acetylmuramate kinase
   1,6-anhydrous-N-Acetylmuramate + ATP + H2O → N-acetylmuramate 6-phosphate + ADP + H+  (cytosol)
   Genes: WP_012208310.1

11. N-Acetyl-D-glucosamine(anhydrous)N-Acetylmuramyl-tetrapeptide beta -1,4-N-acetylglucosaminidase
   N-Acetyl-D-glucosamine(anhydrous)N-Acetylmuramyl-tetrapeptide + H2O → N-Acetyl-D-glucosamine + 1,6-anhydrous-N-Acetylmuramyl-tetrapeptide  (cytosol)
   Genes: WP_012208324.1 or WP_012209230.1

12. Anhydrous-N-Acetylmuramyl-tetrapeptide amidase
   1,6-anhydrous-N-Acetylmuramyl-tetrapeptide + H2O → L-alanine-D-glutamate-meso-2,6-diaminoheptanedioate-D-alanine + 1,6-anhydrous-N-Acetylmuramate  (cytosol)
   Genes: WP_012208052.1

13. Murein D,D-endopeptidase (murein4px4p) (periplasm)
   H2O + Two disacharide linked murein units, tetrapeptide corsslinked tetrapeptide (A2pm->D-ala) (middle of chain) → Two linked disacharide tetrapeptide murein units (uncrosslinked, middle of chain)  (periplasm)
   Genes: WP_012209552.1

14. Murein lytic transglycosylase (murein4p4p) (periplasm)
   Two linked disacharide tetrapeptide murein units (uncrosslinked, middle of chain) → 2 N-Acetyl-D-glucosamine(anhydrous)N-Acetylmuramyl-tetrapeptide  (periplasm)
   Genes: WP_012208415.1

15. Murein L,D-endopeptidase (murein5px3p) (periplasm)
   H2O + Two disacharide linked murein units, pentapeptide corsslinked tripeptide (A2pm->A2pm) (middle of chain) → Two linked disacharide pentapeptide and tripeptide murein units (uncrosslinked, middle of chain)  (periplasm)
   Genes: WP_012208709.1 or WP_081429200.1

16. Murein lytic transglycosylase (murein4p3p) (periplasm)
   Two linked disacharide tetrapeptide and tripeptide murein units (uncrosslinked, middle of chain) → N-Acetyl-D-glucosamine(anhydrous)N-Acetylmuramyl-tripeptide + N-Acetyl-D-glucosamine(anhydrous)N-Acetylmuramyl-tetrapeptide  (periplasm)
   Genes: WP_012208415.1

17. GlcNAc-anhMurNAc tripeptide transport in via proton symport (periplasm)
   N-Acetyl-D-glucosamine(anhydrous)N-Acetylmuramyl-tripeptide [periplasm] + H+ [periplasm] → N-Acetyl-D-glucosamine(anhydrous)N-Acetylmuramyl-tripeptide [cytosol] + H+ [cytosol]

18. N-Acetyl-D-glucosamine(anhydrous)N-Acetylmuramyl-tripeptide amidase
   N-Acetyl-D-glucosamine(anhydrous)N-Acetylmuramyl-tripeptide + H2O → L-alanine-D-glutamate-meso-2,6-diaminoheptanedioate + N-Acetyl-D-glucosamine(anhydrous)N-Acetylmuramic acid  (cytosol)
   Genes: WP_012208052.1

19. N-Acetyl-D-glucosamine(anhydrous)N-Acetylmuramyl-tripeptide beta -1,4-N-acetylglucosaminidase
   N-Acetyl-D-glucosamine(anhydrous)N-Acetylmuramyl-tripeptide + H2O → N-Acetyl-D-glucosamine + 1,6-anhydrous-N-Acetylmuramyl-tripeptide  (cytosol)
   Genes: WP_012208324.1 or WP_012209230.1

20. Anhydrous-N-Acetylmuramyl-tripeptide amidase
   1,6-anhydrous-N-Acetylmuramyl-tripeptide + H2O → L-alanine-D-glutamate-meso-2,6-diaminoheptanedioate + 1,6-anhydrous-N-Acetylmuramate  (cytosol)
   Genes: WP_012208052.1

21. Murein lytic transglycosylase (murein3p3p) (periplasm)
   Two linked disacharide tripeptide murein units (uncrosslinked, middle of chain) → 2 N-Acetyl-D-glucosamine(anhydrous)N-Acetylmuramyl-tripeptide  (periplasm)
   Genes: WP_012208415.1

Genes: WP_012208052.1, WP_012208324.1, WP_012209230.1, WP_012208310.1, WP_012209552.1, WP_012208709.1, WP_081429200.1, WP_012208415.1